MapMan bin: External stimuli response > light
Species: Cenchrus purpureus
Database: MapMan bin assignment (PLAZA 5.0)
Identifier: 26.1
Parent bin: External stimuli response
Child terms with annotated genes: External stimuli response > light > red/far red light (35); External stimuli response > light > UV-A/blue light (65); External stimuli response > light > UV-B light (10)

External stimuli response > light > red/far red light (35):
GWHGAORA051687 GWHGAORA042484 GWHGAORA009935 GWHGAORA060884 GWHGAORA060948 GWHGAORA050898 GWHGAORA019656 GWHGAORA010070 GWHGAORA065353 GWHGAORA046649 GWHGAORA009952 GWHGAORA003944 GWHGAORA029244 GWHGAORA050701 GWHGAORA019448 GWHGAORA002709 GWHGAORA019865 GWHGAORA027312 GWHGAORA019412 GWHGAORA034717 GWHGAORA055434 GWHGAORA055760 GWHGAORA025427 GWHGAORA038880 GWHGAORA014548
GWHGAORA042049 GWHGAORA046695 GWHGAORA037676 GWHGAORA051173 GWHGAORA039454 GWHGAORA050715 GWHGAORA042487 GWHGAORA044662 GWHGAORA004391 GWHGAORA032961

External stimuli response > light > UV-A/blue light (65):
GWHGAORA001687, GWHGAORA002536, GWHGAORA004879, GWHGAORA007604, GWHGAORA007668, GWHGAORA007811, GWHGAORA009353, GWHGAORA011701, GWHGAORA011794, GWHGAORA012058, GWHGAORA012146, GWHGAORA012153, GWHGAORA015321, GWHGAORA015361, GWHGAORA017948, GWHGAORA019498, GWHGAORA020100, GWHGAORA022740, GWHGAORA023084, GWHGAORA023405, GWHGAORA023494, GWHGAORA023507, GWHGAORA023593, GWHGAORA023878, GWHGAORA024112,
GWHGAORA024953, GWHGAORA026817, GWHGAORA029001, GWHGAORA029206, GWHGAORA029511, GWHGAORA030471, GWHGAORA033888, GWHGAORA036758, GWHGAORA037048, GWHGAORA037126, GWHGAORA037441, GWHGAORA041037, GWHGAORA041076, GWHGAORA043168, GWHGAORA045940, GWHGAORA047004, GWHGAORA047047, GWHGAORA047954, GWHGAORA048029, GWHGAORA048163, GWHGAORA048196, GWHGAORA048218, GWHGAORA050506, GWHGAORA051090, GWHGAORA051095,
GWHGAORA052494, GWHGAORA054729, GWHGAORA055155, GWHGAORA056991, GWHGAORA057258, GWHGAORA057497, GWHGAORA057514, GWHGAORA058341, GWHGAORA059312, GWHGAORA059525, GWHGAORA060390, GWHGAORA061580, GWHGAORA061845, GWHGAORA064141, GWHGAORA064935

External stimuli response > light > UV-B light (10):
- GWHGAORA033800
- GWHGAORA056912
- GWHGAORA061707
- GWHGAORA022903
- GWHGAORA029608
- GWHGAORA061629
- GWHGAORA022943
- GWHGAORA015785
- GWHGAORA041145
- GWHGAORA058780
